Organism: Dactylococcopsis salina PCC 8305. Proteins placed by automatic annotation (unreviewed entries).

Member: N-acetylmuramic acid 6-phosphate etherase (EC 4.2.1.126). Genes: murQ (Dacsa_2443, K9YXH6)
  N-acetyl-D-muramate 6-phosphate + H2O = N-acetyl-D-glucosamine 6-phosphate + (R)-lactate [RHEA:26410]

Pathway: N-acetylmuramate degradation (amino-sugar metabolism) in Dactylococcopsis salina PCC 8305.
